Organism: Spirodela polyrhiza
Source: MapMan bin assignment (PLAZA 5.0)

Co-repressor (6):
Spipo5G0071400, Spipo3G0029300, Spipo31G0002900, Spipo0G0016400, Spipo11G0013100, Spipo31G0010200

Co-repressor (1):
Spipo26G0021500

Co-repressor (4):
Spipo2G0084800, Spipo3G0107400, Spipo12G0058400, Spipo4G0049000

Repressor (2):
Spipo0G0163300, Spipo7G0003400

Repressor (2):
Spipo23G0035500 Spipo2G0021300

LEUNIG-SEUSS repressor complex (6):
Spipo11G0027900, Spipo14G0002600, Spipo16G0048800, Spipo17G0017500, Spipo27G0017200, Spipo7G0040000

PPD-KIX repressor complex (2):
Spipo0G0112600, Spipo27G0021500

MapMan bin: RNA biosynthesis > transcriptional regulation > transcriptional repression
Identifier: 15.5.51
Parent bin: RNA biosynthesis > transcriptional regulation
Child terms with annotated genes: RNA biosynthesis > transcriptional regulation > transcriptional repression > transcriptional co-repressor (TPL/TPR) (6); RNA biosynthesis > transcriptional regulation > transcriptional repression > transcriptional co-repressor (ECAP) (1); RNA biosynthesis > transcriptional regulation > transcriptional repression > transcriptional co-repressor (AFP/NINJA) (4); RNA biosynthesis > transcriptional regulation > transcriptional repression > transcriptional repressor (TIE/SPL) (2); RNA biosynthesis > transcriptional regulation > transcriptional repression > transcriptional repressor (NF-X1) (2); RNA biosynthesis > transcriptional regulation > transcriptional repression > LEUNIG-SEUSS repressor complex (6); RNA biosynthesis > transcriptional regulation > transcriptional repression > PPD-KIX repressor complex (2)
